EMBL GEMs Halomonas taeanensis BH539: Membrane Lipid Metabolism
Organism: Halomonas taeanensis BH539
55 reactions and 27 genes.
The model file names no subsystems; reactions are grouped by the subsystem or pathway that their identifiers have in BiGG, VMH, KEGG or MetaCyc, so a group may be only a fragment of its pathway.

1. Acyl-CoA dehydrogenase (butanoyl-CoA) (ACOAD1f), EC 1.3.99.3
   Butanoyl-CoA + Flavin adenine dinucleotide oxidized ⇌ Crotonoyl-CoA + Flavin adenine dinucleotide reduced  (cytosol)
   Genes: WP_092524882.1 or WP_092524976.1 or WP_092525466.1 or WP_092527526.1

2. 3-hydroxyacyl-CoA dehydratase (3-hydroxybutanoyl-CoA) (ECOAH1), EC 4.2.1.55
   (S)-3-Hydroxybutanoyl-CoA ⇌ Crotonoyl-CoA + H2O  (cytosol)
   Genes: WP_092524477.1 or WP_092526847.1

3. Acyl-CoA dehydrogenase (hexanoyl-CoA) (ACOAD2f), EC 1.3.99.3
   Flavin adenine dinucleotide oxidized + Hexanoyl-CoA (n-C6:0CoA) ⇌ Flavin adenine dinucleotide reduced + Trans-Hex-2-enoyl-CoA  (cytosol)
   Genes: WP_092524882.1 or WP_092524976.1 or WP_092525466.1 or WP_092527526.1

4. 3-hydroxyacyl-CoA dehydratase (3-hydroxyhexanoyl-CoA) (ECOAH2), EC 4.2.1.74
   (S)-3-Hydroxyhexanoyl-CoA ⇌ H2O + Trans-Hex-2-enoyl-CoA  (cytosol)
   Genes: WP_092524477.1 or WP_092526847.1

5. Acyl-CoA dehydrogenase (octanoyl-CoA) (ACOAD3f), EC 1.3.99.3
   Flavin adenine dinucleotide oxidized + Octanoyl-CoA (n-C8:0CoA) ⇌ Flavin adenine dinucleotide reduced + Trans-Oct-2-enoyl-CoA  (cytosol)
   Genes: WP_092524882.1 or WP_092524976.1 or WP_092525466.1 or WP_092527526.1

6. 3-hydroxyacyl-CoA dehydratase (3-hydroxyoctanoyl-CoA) (ECOAH3), EC 4.2.1.74
   (S)-3-Hydroxyoctanoyl-CoA ⇌ H2O + Trans-Oct-2-enoyl-CoA  (cytosol)
   Genes: WP_092524477.1 or WP_092526847.1

7. Acyl-CoA dehydrogenase (dodecanoyl-CoA) (ACOAD5f), EC 1.3.99.3
   Dodecanoyl-CoA (n-C12:0CoA) + Flavin adenine dinucleotide oxidized → Trans-Dodec-2-enoyl-CoA + Flavin adenine dinucleotide reduced  (cytosol)
   Genes: WP_092524882.1 or WP_092524976.1 or WP_092525466.1 or WP_092527526.1

8. 3-hydroxyacyl-CoA dehydratase (3-hydroxydodecanoyl-CoA) (ECOAH5), EC 4.2.1.74
   (S)-3-Hydroxydodecanoyl-CoA ⇌ Trans-Dodec-2-enoyl-CoA + H2O  (cytosol)
   Genes: WP_092524477.1 or WP_092526847.1

9. Acyl-CoA dehydrogenase (tetradecanoyl-CoA) (ACOAD6f), EC 1.3.99.3
   Flavin adenine dinucleotide oxidized + Tetradecanoyl-CoA (n-C14:0CoA) ⇌ Flavin adenine dinucleotide reduced + Trans-Tetradec-2-enoyl-CoA  (cytosol)
   Genes: WP_092524882.1 or WP_092524976.1 or WP_092525466.1 or WP_092527526.1

10. 3-cis-2-trans-enoyl-CoA isomerase (CTECOAI6), EC 5.3.3.8
   Tetradecenoyl-CoA (n-C14:1CoA) ⇌ Trans-Tetradec-2-enoyl-CoA  (cytosol)
   Genes: WP_092524771.1 or WP_092526847.1

11. 3-hydroxyacyl-CoA dehydratase (3-hydroxytetradecanoyl-CoA) (ECOAH6), EC 4.2.1.74
   (S)-3-Hydroxytetradecanoyl-CoA ⇌ H2O + Trans-Tetradec-2-enoyl-CoA  (cytosol)
   Genes: WP_092524477.1 or WP_092526847.1

12. Acyl-CoA dehydrogenase (octadecanoyl-CoA) (ACOAD8f)
   Flavin adenine dinucleotide oxidized + Stearoyl-CoA (n-C18:0CoA) ⇌ Flavin adenine dinucleotide reduced + Trans-Octadec-2-enoyl-CoA  (cytosol)
   Genes: WP_092524882.1 or WP_092524976.1 or WP_092525466.1 or WP_092527526.1

13. 3-cis-2-trans-enoyl-CoA isomerase (CTECOAI8), EC 5.3.3.8
   Octadecenoyl-CoA (n-C18:1CoA) ⇌ Trans-Octadec-2-enoyl-CoA  (cytosol)
   Genes: WP_092524771.1 or WP_092526847.1

14. 3-hydroxyacyl-CoA dehydratase (3-hydroxyoctadecanoyl-CoA) (ECOAH8), EC 4.2.1.134
   (S)-3-Hydroxyoctadecanoyl-CoA ⇌ H2O + Trans-Octadec-2-enoyl-CoA  (cytosol)
   Genes: WP_092526847.1

15. 3-cis-2-trans-enoyl-CoA isomerase (CTECOAI7), EC 5.3.3.8
   Hexadecenoyl-CoA (n-C16:1CoA) ⇌ Trans-Hexadec-2-enoyl-CoA  (cytosol)
   Genes: WP_092524771.1 or WP_092526847.1

16. Acyl-CoA dehydrogenase (hexadecanoyl-CoA) (ACOAD7f), EC 1.3.99.3
   Flavin adenine dinucleotide oxidized + Palmitoyl-CoA (n-C16:0CoA) ⇌ Flavin adenine dinucleotide reduced + Trans-Hexadec-2-enoyl-CoA  (cytosol)
   Genes: WP_092524882.1 or WP_092524976.1 or WP_092525466.1 or WP_092527526.1

17. 3-hydroxyacyl-CoA dehydratase (3-hydroxyhexadecanoyl-CoA) (ECOAH7), EC 4.2.1.74
   (S)-3-Hydroxyhexadecanoyl-CoA ⇌ H2O + Trans-Hexadec-2-enoyl-CoA  (cytosol)
   Genes: WP_092524477.1 or WP_092526847.1

18. Phosphatidic acid synthase (Ecoli) (PASYN_EC)
   Glycerol 3-phosphate + 0.14 Cis-hexadec-9-enoyl-[acyl-carrier protein] (n-C16:1) + 0.04 Myristoyl-ACP (n-C14:0ACP) + Cis-octadec-11-enoyl-[acyl-carrier protein] (n-C18:1) + 0.72 Palmitoyl-ACP (n-C16:0ACP) + 0.1 Cis-tetradec-7-enoyl-[acyl-carrier protein] (n-C14:1) → 2 Acyl carrier protein + 0.02 Phosphatidate (E.coli)  (cytosol)

19. Acetyl-CoA ACP transacylase (ACOATA), EC 2.3.1.86
   Acyl carrier protein + Acetyl-CoA ⇌ Acetyl-ACP + Coenzyme A  (cytosol)
   Genes: WP_092525001.1 or WP_092525972.1 or WP_092527146.1 or (WP_016414620.1 and WP_092525001.1)

20. Beta-ketoacyl-ACP synthase (KAS14), EC 2.3.1.86
   Acetyl-ACP + H+ + Malonyl-[acyl-carrier protein] → Acyl carrier protein + Acetoacetyl-ACP + CO2  (cytosol)
   Genes: WP_092524560.1 or WP_092525001.1 or WP_092525972.1 or WP_092527146.1

21. Malonyl-CoA-ACP transacylase (MCOATA), EC 2.3.1.86
   Acyl carrier protein + Malonyl-CoA ⇌ Coenzyme A + Malonyl-[acyl-carrier protein]  (cytosol)
   Genes: WP_092524562.1 or (WP_016414620.1 and WP_092524562.1)

22. Beta-ketoacyl-ACP synthase (2) (KAS15), EC 2.3.1.180
   Acetyl-CoA + H+ + Malonyl-[acyl-carrier protein] → Acetoacetyl-ACP + CO2 + Coenzyme A  (cytosol)
   Genes: WP_092525001.1

23. 3-hydroxy-myristoyl-ACP synthesis (KAS16)
   Dodecanoyl-ACP (n-C12:0ACP) + 2 H+ + Malonyl-[acyl-carrier protein] + Nicotinamide adenine dinucleotide phosphate - reduced → (R)-3-Hydroxytetradecanoyl-[acyl-carrier protein] + Acyl carrier protein + CO2 + Nicotinamide adenine dinucleotide phosphate  (cytosol)
   Genes: (WP_092524560.1 and WP_092528861.1) or (WP_092527146.1 and WP_092528861.1)

24. Malonyl-ACP decarboxylase (MACPD), EC 4.1.1.87
   H+ + Malonyl-[acyl-carrier protein] → Acetyl-ACP + CO2  (cytosol)
   Genes: WP_092525001.1 or WP_092527146.1

25. CDP-Diacylglycerol synthetase (Ecoli) (DASYN_EC)
   CTP + H+ + 0.02 Phosphatidate (E.coli) ⇌ Diphosphate + 0.02 CDPdiacylglycerol (E coli)  (cytosol)

26. Phosphatidylglycerol synthase (Ecoli) (PGSA_EC)
   Glycerol 3-phosphate + 0.02 CDPdiacylglycerol (E coli) ⇌ CMP + H+ + 0.02 Phosphatidylglycerophosphate (Ecoli)  (cytosol)
   Genes: WP_092524393.1

27. Phosphatidylglycerol phosphate phosphatase (Ecoli) (PGPP_EC), EC 3.1.3.27
   H2O + 0.02 Phosphatidylglycerophosphate (Ecoli) → Phosphate + 0.02 Phosphatidylglycerol (Ecoli)  (cytosol)
   Genes: WP_092522127.1

28. Acetyl-CoA C-acetyltransferase (ACACT1r), EC 2.3.1.9
   2 Acetyl-CoA ⇌ Acetoacetyl-CoA + Coenzyme A  (cytosol)
   Genes: WP_092523838.1 or WP_092524475.1 or WP_092526384.1

29. 3-hydroxyacyl-CoA dehydrogenase (acetoacetyl-CoA) (HACD1), EC 1.1.1.35
   Acetoacetyl-CoA + H+ + Nicotinamide adenine dinucleotide - reduced ⇌ (S)-3-Hydroxybutanoyl-CoA + Nicotinamide adenine dinucleotide  (cytosol)
   Genes: WP_092526850.1 or WP_092528574.1

30. 3-hydroxyacyl-CoA dehydrogenase (acetoacetyl-CoA) (HACD1i), EC 1.1.1.35
   (S)-3-Hydroxybutanoyl-CoA + Nicotinamide adenine dinucleotide → Acetoacetyl-CoA + H+ + Nicotinamide adenine dinucleotide - reduced  (cytosol)
   Genes: WP_092524477.1 or WP_092524771.1 or WP_092524978.1

31. 3-ketoacyl-CoA thiolase (KAT1), EC 2.3.1.9
   Acetoacetyl-CoA + Coenzyme A → 2 Acetyl-CoA  (cytosol)
   Genes: WP_092524475.1 or WP_092524985.1

32. Acetyl-CoA C-acyltransferase (butanoyl-CoA) (r) (ACACT2r), EC 2.3.1.9
   Acetyl-CoA + Butanoyl-CoA ⇌ 3-Oxohexanoyl-CoA + Coenzyme A  (cytosol)
   Genes: WP_092524475.1

33. 3-hydroxyacyl-CoA dehydrogenase (3-oxohexanoyl-CoA) (HACD2), EC 1.1.1.35
   3-Oxohexanoyl-CoA + H+ + Nicotinamide adenine dinucleotide - reduced ⇌ (S)-3-Hydroxyhexanoyl-CoA + Nicotinamide adenine dinucleotide  (cytosol)
   Genes: WP_092526850.1 or WP_092528574.1

34. 3-hydroxyacyl-CoA dehydrogenase (3-oxohexanoyl-CoA) (HACD2i), EC 1.1.1.35
   (S)-3-Hydroxyhexanoyl-CoA + Nicotinamide adenine dinucleotide → 3-Oxohexanoyl-CoA + H+ + Nicotinamide adenine dinucleotide - reduced  (cytosol)
   Genes: WP_092524477.1 or WP_092524771.1 or WP_092524978.1

35. Acetyl-CoA C-acyltransferase (hexanoyl-CoA) (r) (ACACT3r), EC 2.3.1.9
   Acetyl-CoA + Hexanoyl-CoA (n-C6:0CoA) ⇌ 3-Oxooctanoyl-CoA + Coenzyme A  (cytosol)
   Genes: WP_092524475.1

36. 3-hydroxyacyl-CoA dehydrogenase (3-oxooctanoyl-CoA) (HACD3), EC 1.1.1.35
   3-Oxooctanoyl-CoA + H+ + Nicotinamide adenine dinucleotide - reduced ⇌ (S)-3-Hydroxyoctanoyl-CoA + Nicotinamide adenine dinucleotide  (cytosol)
   Genes: WP_092526850.1 or WP_092528574.1

37. 3-hydroxyacyl-CoA dehydrogenase (3-oxooctanoyl-CoA) (HACD3i), EC 1.1.1.35
   (S)-3-Hydroxyoctanoyl-CoA + Nicotinamide adenine dinucleotide → 3-Oxooctanoyl-CoA + H+ + Nicotinamide adenine dinucleotide - reduced  (cytosol)
   Genes: WP_092524477.1 or WP_092524771.1 or WP_092524978.1

38. Acetyl-CoA C-acyltransferase (octanoyl-CoA) (r) (ACACT4r), EC 2.3.1.9
   Acetyl-CoA + Octanoyl-CoA (n-C8:0CoA) ⇌ 3-Oxodecanoyl-CoA + Coenzyme A  (cytosol)
   Genes: WP_092524475.1

39. 3-hydroxyacyl-CoA dehydrogenase (3-oxodecanoyl-CoA) (HACD4), EC 1.1.1.35
   3-Oxodecanoyl-CoA + H+ + Nicotinamide adenine dinucleotide - reduced ⇌ (S)-3-Hydroxydecanoyl-CoA + Nicotinamide adenine dinucleotide  (cytosol)
   Genes: WP_092526850.1 or WP_092528574.1

40. 3-hydroxyacyl-CoA dehydratase (3-hydroxydecanoyl-CoA) (ECOAH4), EC 4.2.1.74
   (S)-3-Hydroxydecanoyl-CoA ⇌ Trans-Dec-2-enoyl-CoA + H2O  (cytosol)
   Genes: WP_092524477.1 or WP_092526847.1

41. Acyl-CoA dehydrogenase (decanoyl-CoA) (ACOAD4f), EC 1.3.99.3
   Decanoyl-CoA (n-C10:0CoA) + Flavin adenine dinucleotide oxidized ⇌ Trans-Dec-2-enoyl-CoA + Flavin adenine dinucleotide reduced  (cytosol)
   Genes: WP_092524882.1 or WP_092524976.1 or WP_092525466.1 or WP_092527526.1

42. 3-hydroxyacyl-CoA dehydrogenase (3-oxodecanoyl-CoA) (HACD4i), EC 1.1.1.35
   (S)-3-Hydroxydecanoyl-CoA + Nicotinamide adenine dinucleotide → 3-Oxodecanoyl-CoA + H+ + Nicotinamide adenine dinucleotide - reduced  (cytosol)
   Genes: WP_092524477.1 or WP_092524771.1 or WP_092524978.1

43. Acetyl-CoA C-acyltransferase (dodecanoyl-CoA) (r) (ACACT6r), EC 2.3.1.9
   Acetyl-CoA + Dodecanoyl-CoA (n-C12:0CoA) ⇌ 3-Oxotetradecanoyl-CoA + Coenzyme A  (cytosol)
   Genes: WP_092524475.1

44. 3-hydroxyacyl-CoA dehydrogenase (3-oxotetradecanoyl-CoA) (HACD6), EC 1.1.1.35
   3-Oxotetradecanoyl-CoA + H+ + Nicotinamide adenine dinucleotide - reduced ⇌ (S)-3-Hydroxytetradecanoyl-CoA + Nicotinamide adenine dinucleotide  (cytosol)
   Genes: WP_092526850.1 or WP_092528574.1

45. 3-hydroxyacyl-CoA dehydrogenase (3-oxotetradecanoyl-CoA) (HACD6i), EC 1.1.1.35
   (S)-3-Hydroxytetradecanoyl-CoA + Nicotinamide adenine dinucleotide → 3-Oxotetradecanoyl-CoA + H+ + Nicotinamide adenine dinucleotide - reduced  (cytosol)
   Genes: WP_092524477.1 or WP_092524771.1 or WP_092524978.1

46. Acetyl-CoA C-acyltransferase (tetradecanoyl-CoA) (r) (ACACT7r), EC 2.3.1.9
   Acetyl-CoA + Tetradecanoyl-CoA (n-C14:0CoA) ⇌ 3-Oxohexadecanoyl-CoA + Coenzyme A  (cytosol)
   Genes: WP_092524475.1

47. 3-hydroxyacyl-CoA dehydrogenase (3-oxohexadecanoyl-CoA) (HACD7), EC 1.1.1.35
   3-Oxohexadecanoyl-CoA + H+ + Nicotinamide adenine dinucleotide - reduced ⇌ (S)-3-Hydroxyhexadecanoyl-CoA + Nicotinamide adenine dinucleotide  (cytosol)
   Genes: WP_092526850.1 or WP_092528574.1

48. 3-hydroxyacyl-CoA dehydrogenase (3-oxohexadecanoyl-CoA) (HACD7i), EC 1.1.1.35
   (S)-3-Hydroxyhexadecanoyl-CoA + Nicotinamide adenine dinucleotide → 3-Oxohexadecanoyl-CoA + H+ + Nicotinamide adenine dinucleotide - reduced  (cytosol)
   Genes: WP_092524477.1 or WP_092524771.1 or WP_092524978.1

49. Acetyl-CoA acyltransferase (hexadecanoyl-CoA), (r) (ACACT8r)
   3-Oxooctadecanoyl-CoA + Coenzyme A ⇌ Acetyl-CoA + Palmitoyl-CoA (n-C16:0CoA)  (cytosol)
   Genes: WP_092524475.1

50. Acetyl-CoA carboxylase (ACCOAC), EC 6.4.1.2
   Acetyl-CoA + ATP + Bicarbonate → ADP + H+ + Malonyl-CoA + Phosphate  (cytosol)
   Genes: WP_092523555.1 and WP_092527336.1 and WP_092527342.1 and WP_092528292.1

51. Acetyl-CoA C-acyltransferase (decanoyl-CoA) (r) (ACACT5r), EC 2.3.1.9
   3-Oxododecanoyl-CoA + Coenzyme A → Acetyl-CoA + Decanoyl-CoA (n-C10:0CoA)  (cytosol)
   Genes: WP_092524475.1

52. 3-hydroxyacyl-CoA dehydrogenase (3-oxododecanoyl-CoA) (HACD5), EC 1.1.1.35
   3-Oxododecanoyl-CoA + H+ + Nicotinamide adenine dinucleotide - reduced ⇌ (S)-3-Hydroxydodecanoyl-CoA + Nicotinamide adenine dinucleotide  (cytosol)
   Genes: WP_092526850.1 or WP_092528574.1

53. 3-hydroxyacyl-CoA dehydrogenase (3-oxododecanoyl-CoA) (HACD5i), EC 1.1.1.35
   (S)-3-Hydroxydodecanoyl-CoA + Nicotinamide adenine dinucleotide → 3-Oxododecanoyl-CoA + H+ + Nicotinamide adenine dinucleotide - reduced  (cytosol)
   Genes: WP_092524477.1 or WP_092524771.1 or WP_092524978.1

54. 3-hydroxyacyl-CoA dehydrogenase (3-oxooctadecanoyl-CoA), peroxisomal (HACD8), EC 1.1.1.35
   3-Oxooctadecanoyl-CoA + H+ + Nicotinamide adenine dinucleotide - reduced ⇌ (S)-3-Hydroxyoctadecanoyl-CoA + Nicotinamide adenine dinucleotide  (cytosol)
   Genes: WP_092526850.1 or WP_092528574.1

55. 3-hydroxyacyl-CoA dehydrogenase (3-oxooctadecanoyl-CoA) (HACD8i), EC 1.1.1.35
   (S)-3-Hydroxyoctadecanoyl-CoA + Nicotinamide adenine dinucleotide → 3-Oxooctadecanoyl-CoA + H+ + Nicotinamide adenine dinucleotide - reduced  (cytosol)
   Genes: WP_092524771.1